Organism: Brassica rapa FPsc
Source: Brapa_fpscCyc enzyme list, placed on PMN pathways by enzyme name (computationally predicted pathway/genome database)
The source copy stores no step order; order and directions below are inferred from shared metabolites.

Reactions in order:
1. H2O + 3-phospho-D-glycerate => D-glycerate + phosphate (EC 3.1.3.38; location: periplasm (sensu Gram-negative Bacteria))
   no enzyme is linked to this step in the database
2. D-glycerate + NAD(P)+ <=> hydroxypyruvate + NAD(P)H + H+ (EC 1.1.1.81)
   enzyme: hydroxypyruvate reductase, encoded by Brara.I05109, Brara.F00847, Brara.I05108, Brara.K01377, Brara.G02011, Brara.G02540, Brara.G02756, Brara.G02365
3. glycine + hydroxypyruvate <=> glyoxylate + L-serine (EC 2.6.1.45)
   enzyme: serine-glyoxylate aminotransferase, encoded by Brara.I00943, Brara.C04069
4. L-alanine + hydroxypyruvate <=> pyruvate + L-serine (EC 2.6.1.51)
   no enzyme is linked to this step in the database
   follows step 2

Genes (10): Brara.I05109, Brara.F00847, Brara.I05108, Brara.K01377, Brara.G02011, Brara.G02540, Brara.G02756, Brara.G02365, Brara.I00943, Brara.C04069

This is the pathway L-serine biosynthesis II

Identifier: PWY-8011
Synonyms: glycerate–serine pathway
Pathway class: L-serine Biosynthesis
Linked pathways: 3-phospho-D-glycerate -> glycolysis IV (plant cytosol)
Expected taxonomic range: Viridiplantae
Expected taxonomic range: Viridiplantae
References: PMID 29593770, 10970181, 9177031, 21205613, 23098902, 13385257, 4315933

Summary (from the reference record of this pathway):
General Background L-serine biosynthesis is a major metabolic pathway in many organisms. Its end product, L-serine, is not only used in protein synthesis, but also as a precursor for the biosynthesis of glycine, cysteine, tryptophan, and phospholipids. In addition, it directly or indirectly serves as a source of one-carbon units for the biosynthesis of various compounds. Three different L-serine biosynthetic pathways operate in plants. The best studied pathway occurs in relation to photorespiration, where serine is formed from two molecules of glycine. Another pathway, which operates in plastids and forms 3-phosphooxypyruvate as an intermediate, is described in L-serine biosynthesis I. The third pathway, described here, is initiated in the cytosol and involves a (R)-glycerate intermediate. Sbout This Pathway The glycerate–serine pathway is initiated in the cytosol by the enzyme EC 3.1.3.38, 3-phosphoglycerate phosphatase (PGA phosphatase). This enzyme, which has been described in 1971 [PMID 10970181], has not been studied since and the gene encoding it is not known yet. The enzyme has a broad specificity, but 3-phospho-D-glycerate is its preferred substrate. It is confined to the cytosol and is active at low pH (optimum pH 5.9). Its activity was found high in a C4 plant (sorghum), where serine formation via the photorespiratory pathway is very limited due to a low or absent photorespiration. So far PGA phosphatase has only been reported from plants. The second step of the pathway is catalyzed by isoforms of glycerate dehydrogenase/hydroxypyruvate reductases (HPRs). Three isoforms of hydroxypyruvate reductase have been described in plants - a peroxisomal form (HPR1) [PMID 9177031], a cytosolic form (HPR2) [PMID 3548703, 3281657, 16667010, 2039466, 18952776], and a plastidal form (HPR3) [PMID 16666441, 21205613]. While the cytosolic isoform is the most relevant to this cytosolic pathway, it is not impossible that the pathway occurs under certain conditions also in the peroxisome or plastid [PMID 29593770]. Enzymes catalyzing the last step of the pathway, aminotransferases that form L-serine from hydroxypyruvate, exist in the peroxisome, cytosol and plastid [PMID 21205613]. The reaction can proceed with either L-alanine (EC 2.6.1.51, serine—pyruvate transaminase) or glycine (EC 2.6.1.45, serine—glyoxylate transaminase) as the amino group donor. The Arabidopsis enzyme AGT1, which is classified as EC 2.6.1.14, asparagine—oxo-acid transaminase, can transaminate hydroxypyruvate using L-alanine, L-asparagine, glycine and other amino acids [PMID 23098902]. While the first enzyme of the pathway has so far been described only from plants, the later steps of the pathway, resulting in the production of L-serine from (R)-glycerate, have been described from animals [PMID 13385257] and bacteria [PMID 4315933].
